Thiamine metabolism in Veillonella denticariosi JCM 15641
Subsystem of AGORA2 Veillonella denticariosi JCM 15641, a genome-scale metabolic model of Veillonella denticariosi JCM 15641, version 2.01. It holds 8 reactions and 5 genes.

1. 4-amino-5-hydroxymethyl-2-methylpyrimidine synthetase (AHMMPS)
   5-amino-1-(5-phospho-D-ribosyl)imidazole + H2O => 4-Amino-5-hydroxymethyl-2-methylpyrimidine + glycolaldehyde + 0.5 O2 + phosphate  (cytosol)
   Genes: VEHSUH05_RS04255
   MetaNetX MNXR80464

2. hydroxymethylpyrimidine kinase (ATP) (HMPK1), EC 2.7.1.49
   4-Amino-5-hydroxymethyl-2-methylpyrimidine + ATP => 4-Amino-2-methyl-5-phosphomethylpyrimidine + ADP + H+  (cytosol)
   Genes: VEHSUH05_RS01450
   MetaNetX MNXR2985

3. phosphomethylpyrimidine kinase (PMPK), EC 2.7.4.7
   4-Amino-2-methyl-5-phosphomethylpyrimidine + ATP => 2-Methyl-4-amino-5-hydroxymethylpyrimidine diphosphate + ADP  (cytosol)
   Genes: VEHSUH05_RS01450
   MetaNetX MNXR69768

4. 4-amino-2-methyl-5-phosphomethylpyrimidine synthetase (AMPMS2)
   5-amino-1-(5-phospho-D-ribosyl)imidazole + H2O + NAD+ => 4-Amino-2-methyl-5-phosphomethylpyrimidine + 2 Formate + 3 H+ + NADH  (cytosol)
   MetaNetX MNXR68362

5. hydroxyethylthiazole kinase (HETZK), EC 2.7.1.50
   4-Methyl-5-(2-hydroxyethyl)-thiazole + ATP => 4-Methyl-5-(2-phosphoethyl)-thiazole + ADP + H+  (cytosol)
   Genes: VEHSUH05_RS01455
   MetaNetX MNXR2946

6. thiazole phosphate synthesis (THZPSN)
   ATP + L-cysteine + 1-deoxy-D-xylulose 5-phosphate + L-tyrosine => 4-Hydroxy-benzyl alcohol + 4-Methyl-5-(2-phosphoethyl)-thiazole + L-alanine + AMP + CO2 + H2O + H+ + Diphosphate  (cytosol)
   Genes: unknown genes and VEHSUH05_RS01565 and unknown gene
   MetaNetX MNXR69971

7. thiamine kinase (TMK), EC 2.7.1.89
   ATP + Thiamin => ADP + H+ + Thiamin monophosphate  (cytosol)

8. thiamine-phosphate kinase (TMPK), EC 2.7.4.16
   ATP + Thiamin monophosphate => ADP + Thiamine diphosphate  (cytosol)
   Genes: VEHSUH05_RS07575

Genes: VEHSUH05_RS04255, VEHSUH05_RS01455, VEHSUH05_RS01450, VEHSUH05_RS01565, VEHSUH05_RS07575